# Vancomycin resistance - Methylobacterium radiotolerans
KEGG pathway mrd01502
Organism: Methylobacterium radiotolerans (Prokaryotes > Bacteria > Alphaproteobacteria > Methylobacterium)
Projected from a reference pathway through KEGG orthologs, so not all of it need apply to this organism.
Class: Human Diseases > Drug resistance: antimicrobial

## Genes
* Mrad2831_2353: D-alanine--D-alanine ligase [K01921; EC 6.3.2.4]
* Mrad2831_6132: D-alanine-D-alanine ligase and related ATP-grasp protein-like protein [K01921; EC 6.3.2.4]
* Mrad2831_3896: alanine racemase [K01775; EC 5.1.1.1]
* Mrad2831_4822: alanine racemase [K01775; EC 5.1.1.1]
* Mrad2831_2361: UDP-N-acetylmuramoylalanyl-D-glutamyl-2,6-diaminopimelate--D-alanyl-D-alanyl ligase [K01929; EC 6.3.2.10]
* Mrad2831_2360: phospho-N-acetylmuramoyl-pentapeptide-transferase [K01000; EC 2.7.8.13]
* Mrad2831_2356: UDP-N-acetylglucosamine--N-acetylmuramyl-(pentapeptide) pyrophosphoryl-undecaprenol N-acetylglucosamine transferase [K02563; EC 2.4.1.227]
